Protoheme biosynthesis in Hymenobacter elongatus

Class: Porphyrin-containing compound metabolism. Proteins placed by automatic annotation (unreviewed entries).

Sub-pathway: protoheme from protoporphyrin-IX
Step 1 of 1: protoporphyrin ferrochelatase (EC 4.98.1.1); coproporphyrin ferrochelatase (EC 4.99.1.9). Genes: hemH (E5J99_07670, A0A4Z0PLI7)
  heme b + 2 H(+) = protoporphyrin IX + Fe(2+) [RHEA:22584]
  Fe-coproporphyrin III + 2 H(+) = coproporphyrin III + Fe(2+) [RHEA:49572]

Not placed at a step:
Member: coproporphyrinogen III oxidase (coproporphyrin-forming) (EC 1.3.3.15). Genes: hemG (E5J99_11600, A0A4Z0PKU5)
  coproporphyrinogen III + 3 O2 = coproporphyrin III + 3 H2O2 [RHEA:43436]
